Gemmobacter-aquarius (paromita98/RECONSTRUCTION-OF-GENOME-SCALE-METABOLIC-MODEL): streptomycin biosynthesis
Organism: Paragemmobacter aquarius
7 reactions and 3 genes.

1. CTP:alpha-D-glucose-1-phosphate cytidylyltransferase, EC 2.7.7.33
   Glucose-1-phosphate + CTP <-> PPi + CDP-glucose  (cytosol)
   Genes: NZ_CP028919_1_174027_173257

2. alpha-D-Glucose 1-phosphate 1,6-phosphomutase, EC 5.4.2.2, 2.7.5.1
   Glucose-1-phosphate <-> D-glucose-6-phosphate  (cytosol)
   Genes: NZ_CP028918_1_1845861_1844242

3. D-Ribose 1,5-phosphomutase, EC 5.4.2.2, 2.7.5.1
   Ribose 1-phosphate <-> ribose-5-phosphate  (cytosol)
   Genes: NZ_CP028918_1_1845861_1844242 or NZ_CP028918_1_2767470_2766277

4. myo-Inositol:NAD+ 2-oxidoreductase, EC 1.1.1.18
   NAD + L-Inositol <-> H+ + NADH + 2-Inosose  (cytosol)

5. alpha-D-Hexose 1-phosphate 1,6-phosphomutase, EC 5.4.2.2, 2.7.5.1
   alpha-D-Hexose 1-phosphate <-> alpha-D-Hexose 6-phosphate  (cytosol)
   Genes: NZ_CP028918_1_1845861_1844242

6. alpha-D-glucose 1,6-phosphomutase, EC 5.4.2.2, 2.7.5.1
   Glucose-1-phosphate <-> beta-D-Glucose 6-phosphate  (cytosol)
   Genes: NZ_CP028918_1_1845861_1844242

7. D-Ribose 1,5-phosphomutase, EC 5.4.2.2, 2.7.5.1
   Ribose 1-phosphate <-> alpha-D-Ribose 5-phosphate  (cytosol)
   Genes: NZ_CP028918_1_1845861_1844242 or NZ_CP028918_1_2767470_2766277

Genes: NZ_CP028919_1_174027_173257, NZ_CP028918_1_1845861_1844242, NZ_CP028918_1_2767470_2766277